Polypeptide chain elongation in Methylobacterium tarhaniae

Class: Protein biosynthesis. Proteins placed by automatic annotation (unreviewed entries).

Other members. Genes: efp (VQ03_06930, A0A0J6T8T3)
